Lipids in Haematomicrobium sanguinis DSM 21259
Subsystem of EMBL GEMs Haematomicrobium sanguinis DSM 21259, a genome-scale metabolic model of Haematomicrobium sanguinis DSM 21259. It holds 4 reactions and 1 gene.
The model file names no subsystems; reactions are grouped by the subsystem or pathway that their identifiers have in BiGG, VMH, KEGG or MetaCyc, so a group may be only a fragment of its pathway.

reaction | equation | compartment | EC | gene rule | PMID
ACACT5r_1: Acetyl CoA C acyltransferase  decanoyl CoA | Acetyl-CoA + Decanoyl CoA <=> 3-Oxododecanoyl-CoA + Coenzyme A | cytosol | 2.3.1.16 | - | -
ACACT6r_1: Acetyl CoA C acyltransferase  dodecanoyl CoA | Acetyl-CoA + Dodecanoyl CoA n C120CoA <=> 3-Oxotetradecanoyl-CoA + Coenzyme A | cytosol | - | - | -
ACOAD4_1: Acyl CoA dehydrogenase  decanoyl CoA | Nicotinamide adenine dinucleotide + Decanoyl CoA <=> Trans-Dec-2-enoyl-CoA + H+ + Nicotinamide adenine dinucleotide - reduced | cytosol | 1.1.1, 1.3.99.3 | WP_026530514.1 | -
ACOAD5_1: Acyl CoA dehydrogenase  dodecanoyl CoA | Nicotinamide adenine dinucleotide + Dodecanoyl CoA n C120CoA <=> H+ + Nicotinamide adenine dinucleotide - reduced + Trans Dodec 2 enoyl CoA | cytosol | - | WP_026530514.1 | -